L-leucine degradation in Quiscalus mexicanus

Class: Amino-acid degradation. Proteins placed by automatic annotation (unreviewed entries).

Sub-pathway: (S)-3-hydroxy-3-methylglutaryl-CoA from 3-isovaleryl-CoA
Step 1 of 3: isovaleryl-CoA dehydrogenase (EC 1.3.8.4); short-chain acyl-CoA dehydrogenase (EC 1.3.8.1). Genes: Ivd (QUIMEX_R10440, A0A7L2FEX3)
  3-methylbutanoyl-CoA + oxidized [electron-transfer flavoprotein] + H(+) = 3-methylbut-2-enoyl-CoA + reduced [electron-transfer flavoprotein] [RHEA:12276]
  butanoyl-CoA + oxidized [electron-transfer flavoprotein] + H(+) = (2E)-butenoyl-CoA + reduced [electron-transfer flavoprotein] [RHEA:24004]
  hexanoyl-CoA + oxidized [electron-transfer flavoprotein] + H(+) = (2E)-hexenoyl-CoA + reduced [electron-transfer flavoprotein] [RHEA:43464]
  pentanoyl-CoA + oxidized [electron-transfer flavoprotein] + H(+) = (2E)-pentenoyl-CoA + reduced [electron-transfer flavoprotein] [RHEA:43456]
Step 2 of 3: methylcrotonoyl-CoA carboxylase (EC 6.4.1.4). Genes: QUIMEX_R08251 (A0A7L2FNA0), Mccc2 (QUIMEX_R14195, A0A7L2FUJ7)
  3-methylbut-2-enoyl-CoA + hydrogencarbonate + ATP = 3-methyl-(2E)-glutaconyl-CoA + ADP + phosphate + H(+) [RHEA:13589]
